Protein neddylation in Acanthisitta chloris

Class: Protein modification. Proteins placed by automatic annotation (unreviewed entries).

Other members. Genes: N310_07781 (A0A091MHX4), N310_03075 (A0A091NAA3)
